A KEGG organism pathway
Organism: Croceibacter atlanticus (Prokaryotes > Bacteria > Bacteroidota > Croceibacter)
The steps and any description are KEGG's general ones. This genome's genes are matched to them by orthology.

Reaction sequence 1 (genes listed for only part of it):
1) Acetyl-CoA => Pyruvate. Reaction R01196 or R10866. No gene is listed for this step.
2) Pyruvate => Phosphoenolpyruvate. Reaction R00199 or R00206. No gene is listed for this step.
3) Phosphoenolpyruvate => Oxaloacetate. Reaction R00345. No gene is listed for this step.
- Alternative to steps 2-3: Pyruvate => Oxaloacetate. ATP + Pyruvate + HCO3- <=> ADP + Orthophosphate + Oxaloacetate (R00344, EC 6.4.1.1). Catalysed by pyruvate carboxylase: CA2559_10083.
4) Oxaloacetate => (S)-Malate. (S)-Malate + NAD+ <=> Oxaloacetate + NADH + H+ (R00342, EC 1.1.1.37). Catalysed by malate dehydrogenase: CA2559_08746.
5) (S)-Malate <=> Fumarate. (S)-Malate <=> Fumarate + H2O (R01082, EC 4.2.1.2). Catalysed by fumarate hydratase, class II: CA2559_09838.
6) Fumarate <=> Succinate. Quinone + Succinate <=> Hydroquinone + Fumarate (R02164, EC 1.3.5.1). Catalysed by succinate dehydrogenase flavoprotein subunit: CA2559_04695; succinate dehydrogenase iron-sulfur subunit: CA2559_04690; succinate dehydrogenase cytochrome b subunit: CA2559_04700.
7) Succinate => Succinyl-CoA. ATP + Succinate + CoA <=> ADP + Orthophosphate + Succinyl-CoA (R00405, EC 6.2.1.5). Catalysed by succinyl-CoA synthetase alpha subunit: CA2559_08196; succinyl-CoA synthetase beta subunit: CA2559_08536.
8) Succinyl-CoA => 2-Oxoglutarate. Reaction R01197. No gene is listed for this step.
9) 2-Oxoglutarate => Isocitrate. Isocitrate + NADP+ <=> 2-Oxoglutarate + CO2 + NADPH + H+ (R00267, EC 1.1.1.42). Catalysed by isocitrate dehydrogenase: CA2559_06770.
10) Isocitrate => cis-Aconitate. Isocitrate <=> cis-Aconitate + H2O (R01900, EC 4.2.1.3). Catalysed by aconitate hydratase: CA2559_00945.
11) cis-Aconitate => Citrate. Citrate <=> cis-Aconitate + H2O (R01325, EC 4.2.1.3). Catalysed by aconitate hydratase: CA2559_00945.
12) Citrate => (3S)-Citryl-CoA. Reaction R01322. No gene is listed for this step.
13) (3S)-Citryl-CoA => Oxaloacetate + Acetyl-CoA. Reaction R00354. No gene is listed for this step.

Further reactions:
- Acetyl-CoA => Malonyl-CoA. ATP + Acetyl-CoA + HCO3- <=> ADP + Orthophosphate + Malonyl-CoA (R00742, EC 6.4.1.2). Catalysed by acetyl-CoA carboxylase, biotin carboxylase subunit: CA2559_02355; acetyl-CoA carboxylase carboxyl transferase subunit alpha: CA2559_00850; acetyl-CoA carboxylase carboxyl transferase subunit beta: CA2559_12273; acetyl-CoA carboxylase biotin carboxyl carrier protein: CA2559_02350.
- (S)-Methylmalonyl-CoA => (R)-Methylmalonyl-CoA. (R)-Methylmalonyl-CoA <=> (S)-Methylmalonyl-CoA (R02765, EC 5.1.99.1). Catalysed by methylmalonyl-CoA/ethylmalonyl-CoA epimerase: CA2559_03285.
- (R)-Methylmalonyl-CoA <=> Succinyl-CoA (R00833, EC 5.4.99.2). Catalysed by methylmalonyl-CoA mutase: CA2559_07125, CA2559_07140.
- Acetoacetyl-CoA => Acetyl-CoA. 2 Acetyl-CoA <=> CoA + Acetoacetyl-CoA (R00238, EC 2.3.1.9). Catalysed by acetyl-CoA C-acetyltransferase: CA2559_11853.
- 10-Formyltetrahydrofolate => 5,10-Methenyltetrahydrofolate. 5,10-Methenyltetrahydrofolate + H2O <=> 10-Formyltetrahydrofolate + H+ (R01655, EC 3.5.4.9). Catalysed by methylenetetrahydrofolate dehydrogenase (NADP+) / methenyltetrahydrofolate cyclohydrolase: CA2559_05920.
- 5,10-Methenyltetrahydrofolate => 5,10-Methylenetetrahydrofolate. 5,10-Methylenetetrahydrofolate + NADP+ <=> 5,10-Methenyltetrahydrofolate + NADPH (R01220, EC 1.5.1.5). Catalysed by methylenetetrahydrofolate dehydrogenase (NADP+) / methenyltetrahydrofolate cyclohydrolase: CA2559_05920.
- Acetate => Acetyl-CoA. ATP + Acetate + CoA <=> AMP + Diphosphate + Acetyl-CoA (R00235, EC 6.2.1.1). Catalysed by acetyl-CoA synthetase: CA2559_03255.

The pathway described above: Carbon fixation pathways in prokaryotes - Croceibacter atlanticus
KEGG pathway cat00720
Class: Metabolism > Energy metabolism
